Nitrogen metabolism - Hoylesella enoeca
KEGG pathway peo00910
Organism: Hoylesella enoeca (Prokaryotes > Bacteria > Bacteroidota > Hoylesella)
Genes are placed on KEGG's reference pathway by orthology. The organism may not use every step.
Class: Metabolism > Energy metabolism

The biological process of the nitrogen cycle is a complex interplay among different microorganisms catalyzing different reactions, where nitrogen is found in various oxidation states ranging from +5 in nitrate to -3 in ammonia. The core nitrogen cycle involves four reduction pathways and two oxidation pathways. Nitrogen fixation is the process of reducing atmospheric molecular nitrogen to ammonia, a biologically useful reduced form incorporated into amino acids and other vital compounds. The ability of fixing atmospheric nitrogen by the nitrogenase enzyme complex is present in restricted prokaryotes (diazotrophs). The other reduction pathways are assimilatory nitrate reduction and dissimilatory nitrate reduction both for conversion to ammonia, and denitrification. Denitrification is a respiration in which nitrate or nitrite is reduced as a terminal electron acceptor under low oxygen or anoxic conditions, producing gaseous nitrogen compounds (N2, NO and N2O) to the atmosphere. The two oxidation pathways are nitrification and anaerobic ammonium oxidation (anammox). Nitrification is the oxidation of ammonia (NH3) with oxygen into nitrite followed by the oxidation of nitrite into nitrate. The first step is performed by ammonia-oxidizing microorganisms (e.g., Nitrosomonas and Nitrosococcus) and the second step by nitrite-oxidizing microorganisms (e.g., Nitrobacter). Anammox is a biochemical process of oxidizing ammonium (NH4+) into dinitrogen gas (N2) using nitrite as an electron acceptor. It occurs in the anammoxosome, a membrane bound compartment inside the cytoplasm, of anammox bacteria (e.g., Planctomycetes).

## Reactions
* Nitrite => Ammonia. Ammonia + 2 H2O + 6 Ferricytochrome c <=> Nitrite + 6 Ferrocytochrome c + 6 H+ (R05712, EC 1.7.2.2). Catalysed by nitrite reductase (cytochrome c-552): nrfA (AS203_05880); cytochrome c nitrite reductase small subunit: AS203_05885.
* Ammonia => L-Glutamine. ATP + L-Glutamate + Ammonia <=> ADP + Orthophosphate + L-Glutamine (R00253, EC 6.3.1.2). Catalysed by glutamine synthetase: AS203_02015.
* L-Glutamate <=> Ammonia. L-Glutamate + NADP+ + H2O <=> 2-Oxoglutarate + Ammonia + NADPH + H+ (R00248, EC 1.4.1.13, 1.4.1.4). Catalysed by glutamate dehydrogenase (NADP+): AS203_01390; glutamate synthase (NADPH) small chain: AS203_06555.
* L-Glutamine => L-Glutamate. 2 L-Glutamate + NADP+ <=> L-Glutamine + 2-Oxoglutarate + NADPH + H+ (R00114, EC 1.4.1.13). Catalysed by glutamate synthase (NADPH) small chain: AS203_06555.
